Folate biosynthesis - Variovorax paradoxus B4
KEGG pathway vpd00790
Organism: Variovorax paradoxus B4 (Prokaryotes > Bacteria > Betaproteobacteria > Variovorax)
Derived from the reference map by orthology, which does not show that the pathway is active here.
Class: Metabolism > Metabolism of cofactors and vitamins

Tetrahydrofolate biosynthesis, GTP => THF (module M00126, complete in this genome)
Step 1: GTP => Formamidopyrimidine nucleoside triphosphate. GTP + H2O <=> Formamidopyrimidine nucleoside triphosphate (R00428, EC 3.5.4.16). Catalysed by GTP cyclohydrolase IA: VAPA_1c42740.
Step 2: Formamidopyrimidine nucleoside triphosphate => 2,5-Diaminopyrimidine nucleoside triphosphate. Formamidopyrimidine nucleoside triphosphate + H2O <=> 2,5-Diaminopyrimidine nucleoside triphosphate + Formate (R05046, EC 3.5.4.16). Catalysed by GTP cyclohydrolase IA: VAPA_1c42740.
Step 3: 2,5-Diaminopyrimidine nucleoside triphosphate <=> 2,5-Diamino-6-(5'-triphosphoryl-3',4'-trihydroxy-2'-oxopentyl)-amino-4-oxopyrimidine (R05048, EC 3.5.4.16). Catalysed by GTP cyclohydrolase IA: VAPA_1c42740.
Step 4: 2,5-Diamino-6-(5'-triphosphoryl-3',4'-trihydroxy-2'-oxopentyl)-amino-4-oxopyrimidine => 7,8-Dihydroneopterin 3'-triphosphate. 7,8-Dihydroneopterin 3'-triphosphate + H2O <=> 2,5-Diamino-6-(5'-triphosphoryl-3',4'-trihydroxy-2'-oxopentyl)-amino-4-oxopyrimidine (R04639, EC 3.5.4.16). Catalysed by GTP cyclohydrolase IA: VAPA_1c42740.
Step 5: 7,8-Dihydroneopterin 3'-triphosphate => Dihydroneopterin phosphate. 7,8-Dihydroneopterin 3'-triphosphate + H2O <=> Dihydroneopterin phosphate + Diphosphate (R04638, EC 3.6.1.67). Catalysed by dihydroneopterin triphosphate diphosphatase: VAPA_1c42760.
Step 6: Dihydroneopterin phosphate => 7,8-Dihydroneopterin. Reaction R04621. No gene is listed for this step.
  Alternative to steps 5-6: 7,8-Dihydroneopterin 3'-triphosphate => 7,8-Dihydroneopterin. 7,8-Dihydroneopterin 3'-triphosphate + 3 H2O <=> 7,8-Dihydroneopterin + 3 Orthophosphate (R04620, EC 3.1.3.1). Catalysed by alkaline phosphatase D: VAPA_1c41490, VAPA_2c02370.
Step 7: 7,8-Dihydroneopterin => 6-(Hydroxymethyl)-7,8-dihydropterin. 7,8-Dihydroneopterin <=> Glycolaldehyde + 6-(Hydroxymethyl)-7,8-dihydropterin (R03504, EC 4.1.2.25). Catalysed by 7,8-dihydroneopterin aldolase/epimerase/oxygenase: VAPA_1c10290, folB (VAPA_1c31420).
Step 8: 6-(Hydroxymethyl)-7,8-dihydropterin => 6-Hydroxymethyl-7,8-dihydropterin diphosphate. ATP + 6-(Hydroxymethyl)-7,8-dihydropterin <=> AMP + 6-Hydroxymethyl-7,8-dihydropterin diphosphate (R03503, EC 2.7.6.3). Catalysed by 2-amino-4-hydroxy-6-hydroxymethyldihydropteridine diphosphokinase: VAPA_1c15600.
Step 9: From the product of step 7: 6-(Hydroxymethyl)-7,8-dihydropterin => Dihydropteroate. 6-(Hydroxymethyl)-7,8-dihydropterin + 4-Aminobenzoate <=> Dihydropteroate + H2O (R03066, EC 2.5.1.15). Catalysed by dihydropteroate synthase: VAPA_1c29270.
Step 10: From the product of step 8: 6-Hydroxymethyl-7,8-dihydropterin diphosphate => Dihydropteroate. 6-Hydroxymethyl-7,8-dihydropterin diphosphate + 4-Aminobenzoate <=> Diphosphate + Dihydropteroate (R03067, EC 2.5.1.15). Catalysed by dihydropteroate synthase: VAPA_1c29270.
Step 11: Dihydropteroate => Dihydrofolate. ATP + Dihydropteroate + L-Glutamate <=> ADP + Orthophosphate + Dihydrofolate (R02237, EC 6.3.2.12, 6.3.2.17). Catalysed by dihydrofolate synthase / folylpolyglutamate synthase: folC (VAPA_1c38920).
Step 12: Dihydrofolate <=> Tetrahydrofolate. Tetrahydrofolate + NAD+ <=> Dihydrofolate + NADH + H+ (R00936, EC 1.5.1.3). Catalysed by dihydrofolate reductase: VAPA_1c17520. Alternatively: Tetrahydrofolate + NADP+ <=> Dihydrofolate + NADPH + H+ (R00939, EC 1.5.1.3). Catalysed by dihydrofolate reductase: VAPA_1c17520.

PreQ1 biosynthesis, GTP => 7-Aminomethyl-7-deazaguanine (module M00988, complete in this genome)
Step 1: GTP => Formamidopyrimidine nucleoside triphosphate. Reaction R00428 (VAPA_1c42740), as in step 1 of module M00126.
Step 2: Formamidopyrimidine nucleoside triphosphate => 2,5-Diaminopyrimidine nucleoside triphosphate. Reaction R05046 (VAPA_1c42740), as in step 2 of module M00126.
Step 3: 2,5-Diaminopyrimidine nucleoside triphosphate => 2,5-Diamino-6-(5'-triphosphoryl-3',4'-trihydroxy-2'-oxopentyl)-amino-4-oxopyrimidine. Reaction R05048 (VAPA_1c42740), as in step 3 of module M00126.
Step 4: 2,5-Diamino-6-(5'-triphosphoryl-3',4'-trihydroxy-2'-oxopentyl)-amino-4-oxopyrimidine => 7,8-Dihydroneopterin 3'-triphosphate. Reaction R04639 (VAPA_1c42740), as in step 4 of module M00126.
Step 5: 7,8-Dihydroneopterin 3'-triphosphate => 6-Carboxy-5,6,7,8-tetrahydropterin. 7,8-Dihydroneopterin 3'-triphosphate + H2O <=> 6-Carboxy-5,6,7,8-tetrahydropterin + Acetaldehyde + Triphosphate (R09959, EC 4.1.2.50). Catalysed by 6-pyruvoyltetrahydropterin/6-carboxytetrahydropterin synthase: queD (VAPA_1c42510).
Step 6: 6-Carboxy-5,6,7,8-tetrahydropterin => 7-Carboxy-7-carbaguanine. 6-Carboxy-5,6,7,8-tetrahydropterin <=> 7-Carboxy-7-carbaguanine + Ammonia (R10002, EC 4.3.99.3). Catalysed by 7-carboxy-7-deazaguanine synthase: queE (VAPA_1c42500).
Step 7: 7-Carboxy-7-carbaguanine => 7-Cyano-7-carbaguanine. 2 ATP + Ammonia + 7-Carboxy-7-carbaguanine <=> 2 AMP + 2 Diphosphate + 7-Cyano-7-carbaguanine (R09978, EC 6.3.4.20). Catalysed by 7-cyano-7-deazaguanine synthase: queC (VAPA_1c11160).
Step 8: 7-Cyano-7-carbaguanine => 7-Aminomethyl-7-carbaguanine. 7-Aminomethyl-7-carbaguanine + 2 NADP+ <=> 7-Cyano-7-carbaguanine + 2 NADPH + 2 H+ (R07605, EC 1.7.1.13). Catalysed by 7-cyano-7-deazaguanine reductase: queF (VAPA_1c13770).

Molybdenum cofactor biosynthesis, GTP => molybdenum cofactor (module M00880, complete in this genome)
Step 1: GTP => (8S)-3',8-Cyclo-7,8-dihydroguanosine 5'-triphosphate. GTP + S-Adenosyl-L-methionine + Reduced acceptor <=> (8S)-3',8-Cyclo-7,8-dihydroguanosine 5'-triphosphate + 5'-Deoxyadenosine + L-Methionine + Acceptor (R09394, EC 4.1.99.22). Catalysed by GTP 3',8-cyclase: moaA (VAPA_1c24820).
Step 2: (8S)-3',8-Cyclo-7,8-dihydroguanosine 5'-triphosphate => Precursor Z. (8S)-3',8-Cyclo-7,8-dihydroguanosine 5'-triphosphate + H2O <=> Precursor Z + Diphosphate (R11372, EC 4.6.1.17). Catalysed by cyclic pyranopterin monophosphate synthase: moaC (VAPA_1c53680).
Step 3: Precursor Z => Molybdopterin. Precursor Z + 2 Thiocarboxy-[sulfur-carrier protein] <=> Molybdopterin + 2 Sulfur-carrier protein (R09395, EC 2.8.1.12). Catalysed by molybdopterin synthase catalytic subunit: moaE (VAPA_1c19220).
Step 4: Molybdopterin => Adenylated molybdopterin. ATP + Molybdopterin <=> Diphosphate + Adenylated molybdopterin (R09726, EC 2.7.7.75). Catalysed by molybdopterin adenylyltransferase: VAPA_1c36690.
Step 5: Adenylated molybdopterin => Molybdoenzyme molybdenum cofactor. Adenylated molybdopterin + Molybdate <=> Molybdoenzyme molybdenum cofactor + AMP + H2O (R09735, EC 2.10.1.1). Catalysed by molybdopterin molybdotransferase: moeA1 (VAPA_1c19190), moeA2 (VAPA_1c24800).

Further reactions
  GTP => 2,5-Diamino-6-(5-phospho-D-ribosylamino)pyrimidin-4(3H)-one. GTP + 4 H2O <=> Formate + 2,5-Diamino-6-(5-phospho-D-ribosylamino)pyrimidin-4(3H)-one + 2 Orthophosphate (R00425, EC 3.5.4.25). Catalysed by 3,4-dihydroxy 2-butanone 4-phosphate synthase / GTP cyclohydrolase II: ribB (VAPA_1c31780).
  7,8-Dihydroneopterin 3'-triphosphate => 6-Pyruvoyltetrahydropterin. 7,8-Dihydroneopterin 3'-triphosphate <=> 6-Pyruvoyltetrahydropterin + Triphosphate (R04286, EC 4.2.3.12). Catalysed by 6-pyruvoyltetrahydropterin/6-carboxytetrahydropterin synthase: queD.
  7,8-Dihydroneopterin => 7,8-Dihydroxanthopterin. 7,8-Dihydroneopterin + Oxygen <=> 7,8-Dihydroxanthopterin + Formate + Glycolaldehyde (R11037, EC 1.13.11.81). Catalysed by 7,8-dihydroneopterin aldolase/epimerase/oxygenase: VAPA_1c10290, folB.
  7,8-Dihydroneopterin <=> 7,8-Dihydromonapterin (R11073, EC 5.1.99.8). Catalysed by 7,8-dihydroneopterin aldolase/epimerase/oxygenase: VAPA_1c10290, folB.
  Dihydrofolate <=> Folate. Dihydrofolate + NAD+ <=> Folate + NADH + H+ (R02235, EC 1.5.1.3). Catalysed by dihydrofolate reductase: VAPA_1c17520.
  Folate => Tetrahydrofolate. Tetrahydrofolate + 2 NAD+ <=> Folate + 2 NADH + 2 H+ (R00937, EC 1.5.1.3). Catalysed by dihydrofolate reductase: VAPA_1c17520.
  Tetrahydrofolate <=> THF-L-glutamate. ATP + Tetrahydrofolate + L-Glutamate <=> ADP + Orthophosphate + THF-L-glutamate (R00942, EC 6.3.2.17). Catalysed by dihydrofolate synthase / folylpolyglutamate synthase: folC.
  Folate => Tetrahydrofolate. Tetrahydrofolate + 2 NADP+ <=> Folate + 2 NADPH + 2 H+ (R00940, EC 1.5.1.3). Catalysed by dihydrofolate reductase: VAPA_1c17520.
  Dihydrofolate <=> Folate. Dihydrofolate + NADP+ <=> Folate + NADPH + H+ (R02236, EC 1.5.1.3). Catalysed by dihydrofolate reductase: VAPA_1c17520.
  Tetrahydrobiopterin => 4a-Hydroxytetrahydrobiopterin. L-Phenylalanine + Tetrahydrobiopterin + Oxygen <=> L-Tyrosine + 4a-Hydroxytetrahydrobiopterin (R07211, EC 1.14.16.1). Catalysed by phenylalanine-4-hydroxylase: phhA (VAPA_1c49240).
  4a-Hydroxytetrahydrobiopterin => Dihydrobiopterin. 4a-Hydroxytetrahydrobiopterin <=> Dihydrobiopterin + H2O (R04734, EC 4.2.1.96). Catalysed by 4a-hydroxytetrahydrobiopterin dehydratase: VAPA_1c15730.
  7,8-Dihydrobiopterin => Tetrahydrobiopterin. Tetrahydrobiopterin + NADP+ <=> 7,8-Dihydrobiopterin + NADPH + H+ (R11765, EC 1.5.1.3). Catalysed by dihydrofolate reductase: VAPA_1c17520.
  Molybdoenzyme molybdenum cofactor => Guanylyl molybdenum cofactor. Molybdoenzyme molybdenum cofactor + GTP <=> Guanylyl molybdenum cofactor + Diphosphate (R11581, EC 2.7.7.77). Catalysed by molybdenum cofactor guanylyltransferase: mobA (VAPA_1c24810).
  Molybdoenzyme molybdenum cofactor => Cytidylyl molybdenum cofactor. Molybdoenzyme molybdenum cofactor + CTP <=> Cytidylyl molybdenum cofactor + Diphosphate (R11582, EC 2.7.7.76). Catalysed by molybdenum cofactor cytidylyltransferase: VAPA_1c38370.
  Chorismate => 4-Amino-4-deoxychorismate. Chorismate + L-Glutamine <=> 4-Amino-4-deoxychorismate + L-Glutamate (R01716, EC 2.6.1.85). Catalysed by para-aminobenzoate synthetase / 4-amino-4-deoxychorismate lyase: VAPA_1c31270; para-aminobenzoate synthetase: pab (VAPA_2c00070).
  4-Amino-4-deoxychorismate => 4-Aminobenzoate. 4-Amino-4-deoxychorismate <=> 4-Aminobenzoate + Pyruvate (R05553, EC 4.1.3.38). Catalysed by para-aminobenzoate synthetase / 4-amino-4-deoxychorismate lyase: VAPA_1c31270.
  5,6,7,8-Tetrahydromethanopterin => Tetrahydrosarcinapterin. ATP + 5,6,7,8-Tetrahydromethanopterin + L-Glutamate <=> ADP + Orthophosphate + Tetrahydrosarcinapterin (R09594, EC 6.3.2.33). Catalysed by tetrahydromethanopterin:alpha-L-glutamate ligase: VAPA_1c31450.
  7,8-Dihydromethanopterin => 5,6,7,8-Tetrahydromethanopterin. 5,6,7,8-Tetrahydromethanopterin + Acceptor <=> 7,8-Dihydromethanopterin + Reduced acceptor (R10802, EC 1.5.99.15). Catalysed by dihydromethanopterin reductase (acceptor): VAPA_1c31400.
  5-Phospho-alpha-D-ribose 1-diphosphate + 4-Hydroxybenzoate => 4-(beta-D-Ribofuranosyl)phenol 5'-phosphate. 5-Phospho-alpha-D-ribose 1-diphosphate + 4-Hydroxybenzoate <=> 4-(beta-D-Ribofuranosyl)phenol 5'-phosphate + CO2 + Diphosphate (R11102, EC 2.4.2.54). Catalysed by beta-ribofuranosylaminobenzene 5'-phosphate synthase: VAPA_1c31490.
  THF-polyglutamate <=> THF-polyglutamate. ATP + THF-polyglutamate(n) + L-Glutamate <=> ADP + Orthophosphate + THF-polyglutamate(n+1) (R04241, EC 6.3.2.17). Catalysed by dihydrofolate synthase / folylpolyglutamate synthase: folC.

Modules complete in this genome
  Tetrahydrofolate biosynthesis, GTP => THF (M00126)
  Molybdenum cofactor biosynthesis, GTP => molybdenum cofactor (M00880)
  PreQ1 biosynthesis, GTP => 7-Aminomethyl-7-deazaguanine (M00988)
